Organism: Hymenobacter elongatus. Proteins placed by automatic annotation (unreviewed entries).

Sub-pathway: 7,8-dihydroneopterin triphosphate from GTP
Step 1 of 1: GTP cyclohydrolase I (EC 3.5.4.16). Genes: folE (E5J99_03505, A0A4Z0PSW7)
  GTP + H2O = 7,8-dihydroneopterin 3'-triphosphate + formate + H(+) [RHEA:17473]

Pathway: 7,8-dihydroneopterin triphosphate biosynthesis (cofactor biosynthesis) in Hymenobacter elongatus.
